Organism: Marchantia polymorpha
Source: MapMan bin assignment (MapMan store resource 538)

Genes assigned to this bin (1):
- mapoly0081s0077

MapMan bin: Coenzyme metabolism > pyridoxalphosphate biosynthesis > pyridoxal 5'-phosphate synthase complex > glutaminase component
Identifier: 7.7.1.2
Parent bin: Coenzyme metabolism > pyridoxalphosphate biosynthesis > pyridoxal 5'-phosphate synthase complex
